Organism: Chara braunii
Source: MapMan bin assignment (PLAZA 5.0)

Genes assigned to this bin (4):
CBR_g18648 CBR_g48354 CBR_g3787 CBR_g45761

MapMan bin: RNA biosynthesis > RNA polymerase II-dependent transcription > RNA polymerase-II assembly and nuclear import > assembly factor (RPAP3)
Identifier: 15.3.1.1
Parent bin: RNA biosynthesis > RNA polymerase II-dependent transcription > RNA polymerase-II assembly and nuclear import
